Organism: Carboxydothermus hydrogenoformans Z-2901. Proteins placed by automatic annotation (unreviewed entries).

Member: ribonucleoside-diphosphate reductase (EC 1.17.4.1). Genes: nrdJ (CHY_0676, Q3AEA3)
  a 2'-deoxyribonucleoside 5'-diphosphate + [thioredoxin]-disulfide + H2O = a ribonucleoside 5'-diphosphate + [thioredoxin]-dithiol [RHEA:23252]

Pathway: DNA replication (genetic information processing) in Carboxydothermus hydrogenoformans Z-2901.
